# Protein modification > glycosylation > N-linked glycosylation > dolichol-phosphate-linked oligosaccharide precursor assembly > beta-1,4-mannosyl-transferase (ALG1)

Organism: Chenopodium quinoa
Source: MapMan bin assignment (MapMan store resource 546)

Genes assigned to this bin (1):
- aur62017618-ra

Identifier: 18.1.1.4.3
Parent bin: Protein modification > glycosylation > N-linked glycosylation > dolichol-phosphate-linked oligosaccharide precursor assembly
